A KEGG organism pathway
Organism: Streptococcus equi subsp. zooepidemicus H70 (Prokaryotes > Bacteria > Bacilli > Streptococcus)
Projected from a reference pathway through KEGG orthologs, so not all of it need apply to this organism.

Genes:
  SZO_08170: extracellular solute-binding protein [K02424]
  SZO_03860: extracellular solute-binding protein [K02424]
  SZO_02940: extracellular solute-binding protein [K02424]
  SZO_11260: RNA polymerase sigma factor RpoD [K03086]

The pathway described above: Flagellar assembly - Streptococcus equi subsp. zooepidemicus H70
KEGG pathway seq02040
Class: Cellular Processes > Cell motility
